MapMan bin: Enzyme classification > EC_1 oxidoreductases > EC_1 > 2 oxidoreductase acting on aldehyde or oxo group of donor
Species: Cyanidioschyzon merolae
Database: MapMan bin assignment (Mercator4 X4, Ensembl Plants 39)
Identifier: 50.1.2
Parent bin: Enzyme classification > EC_1 oxidoreductases

Genes assigned to this bin (3):
- CYME_CMH008C (branched-chain alpha-keto acid dehydrogenase E1-alpha subunit)
- CYME_CMJ250C (glyceraldehyde 3-phosphate dehydrogenase)
- CYME_CMM167C (glyceraldehyde 3-phosphate dehydrogenase)
